Iron-sulfur cluster biosynthesis in Tepidanaerobacter syntrophicus

Class: Cofactor biosynthesis. Proteins placed by automatic annotation (unreviewed entries).

Member: cysteine desulfurase (EC 2.8.1.7). Genes: iscS (TSYNT_7394, A0A0U9HFA7)
  (sulfur carrier)-H + L-cysteine = (sulfur carrier)-SH + L-alanine [RHEA:43892]
